Organism: Rattus norvegicus (translated from human by orthology)
Evidence: text mining, prediction, high-throughput screens or automatic expansion of pathway diagrams; not curated as such by hand

Text-mined or predicted regulation:
Transcription factors without a cited paper, each regulates transcription of [this gene product]: A0A8I5ZMQ8, Gata3 [PAZAR, DoRothEA confidence D]

Target: A6JMT7
Identifier: A6JMT7